Caprolactam degradation - Streptomyces tubercidicus
KEGG pathway stud00930
Organism: Streptomyces tubercidicus (Prokaryotes > Bacteria > Actinomycetota > Streptomyces)
Projected from a reference pathway through KEGG orthologs, so not all of it need apply to this organism.
Class: Metabolism > Xenobiotics biodegradation and metabolism

Reactions
  Adipate semialdehyde => Adipate. Adipate semialdehyde + NADP+ + H2O <=> Adipate + NADPH + H+ (R05099, EC 1.2.1.4). Catalysed by NADP-dependent aldehyde dehydrogenase: STRTU_005512.
  5-Carboxy-2-pentenoyl-CoA => (3S)-3-Hydroxyadipyl-CoA. 5-Carboxy-2-pentenoyl-CoA + H2O <=> (3S)-3-Hydroxyadipyl-CoA (R06942, EC 4.2.1.17). Catalysed by enoyl-CoA hydratase: STRTU_002100; 3-hydroxyacyl-CoA dehydrogenase / enoyl-CoA hydratase / 3-hydroxybutyryl-CoA epimerase: STRTU_001059.
  (3S)-3-Hydroxyadipyl-CoA => 3-Oxoadipyl-CoA. (3S)-3-Hydroxyadipyl-CoA + NAD+ <=> 3-Oxoadipyl-CoA + NADH + H+ (R06941, EC 1.1.1.35). Catalysed by 3-hydroxyacyl-CoA dehydrogenase / enoyl-CoA hydratase / 3-hydroxybutyryl-CoA epimerase: STRTU_001059.
